EMBL GEMs Haliscomenobacter hydrossis DSM 1100: Nitrogen metabolism
Organism: Haliscomenobacter hydrossis DSM 1100
10 reactions and 9 genes.
The model file names no subsystems; reactions are grouped by the subsystem or pathway that their identifiers have in BiGG, VMH, KEGG or MetaCyc, so a group may be only a fragment of its pathway.

1. Agmatine deaminase (AGMDA), EC 3.5.3.12
   Agmatine + H2O → H+ + Ammonium + N-Carbamoylputrescine  (cytosol)
   Genes: WP_013762722.1

2. N-carbamoylputrescine amidohydrolase (CBPAH)
   2 H+ + 2 H2O + N-Carbamoylputrescine → Bicarbonate + Ammonium + Putrescine  (cytosol)
   Genes: WP_013762721.1

3. Allantoinase (ALLTN), EC 3.5.2.5
   Allantoin + H2O → Allantoate + H+  (cytosol)
   Genes: WP_013763806.1 or WP_013768415.1

4. GLYCL 2 (GLYCL_2), EC 2.1.2.10
   CO2 + 5,10-Methylenetetrahydrofolate + NADH + Ammonium → Glycine + NAD+ + 5,6,7,8-Tetrahydrofolate  (cytosol)
   Genes: WP_013766008.1

5. Carboxylic acid dissociation (H2CO3D)
   CO2 + H2O ⇌ Carbonic acid  (cytosol)
   Genes: WP_013765602.1 or WP_013765603.1

6. Ferredoxin-nitrate reductase (NAR_syn), EC 1.7.7.2
   2 H+ + Nitrate + 2 Reduced ferredoxin → H2O + Nitrite + 2 Oxidized ferredoxin  (cytosol)
   Genes: WP_013766974.1

7. Nitric Oxide reductase (cytochrome b) periplasmic (NORZpp)
   Menaquinol 8 [cytosol] + 2 Nitric oxide [periplasm] → Menaquinone 8 [cytosol] + H2O [periplasm] + Nitrous oxide [periplasm]
   Genes: WP_013764671.1

8. Nitrite Reductase (Ubiquinole-8, periplasm) (NTRIR3pp)
   3 Ubiquinol-8 [cytosol] + 2 H+ [periplasm] + Nitrite [periplasm] → 3 Ubiquinone-8 [cytosol] + 2 H2O [periplasm] + Ammonium [periplasm]

9. Nitrite Reductase (Menaquinole-8, periplasm) (NTRIR4pp)
   3 Menaquinol 8 [cytosol] + 2 H+ [periplasm] + Nitrite [periplasm] → 3 Menaquinone 8 [cytosol] + 2 H2O [periplasm] + Ammonium [periplasm]

10. Ureidoglycolate hydrolase (UGLYCH), EC 3.5.3.19
   2 H+ + H2O + (-)-Ureidoglycolate → CO2 + Glyoxylate + 2 Ammonium  (cytosol)